Organism: Quercus suber

Inferred computationally, by protein orthology, from the curated rice pathway; names of forms and residue numbers follow that pathway's proteins.

Steps:

Step 1: syn-copalyl diphosphate->stemar-13-ene
Reaction: syn-copalyl diphosphate => stemar-13-ene
Compartment: plastid stroma
Catalyst: LOC112027063
Where:
  syn-copalyl diphosphate = 5alpha,9beta,10alpha-labda-8(20),13-dien-15-yl diphosphate

Genes (1): LOC112027063

Pathway: Oryzalexin S biosynthesis
Plant Reactome R-QSU-1119521; GO: diterpene phytoalexin biosynthetic process (GO:0051502)

Parent pathway: Secondary metabolism